MapMan bin: Protein homeostasis > ubiquitin-proteasome system > ubiquitin-fold protein conjugation > Cullin-based ubiquitylation complexes > CUL4-DDB1 E3 ubiquitin ligase complexes > COP10-DET1 module
Species: Helianthus annuus
Database: MapMan bin assignment (PLAZA 5.0)
Identifier: 19.2.2.8.3.3
Parent bin: Protein homeostasis > ubiquitin-proteasome system > ubiquitin-fold protein conjugation > Cullin-based ubiquitylation complexes > CUL4-DDB1 E3 ubiquitin ligase complexes
Child terms with annotated genes: Protein homeostasis > ubiquitin-proteasome system > ubiquitin-fold protein conjugation > Cullin-based ubiquitylation complexes > CUL4-DDB1 E3 ubiquitin ligase complexes > COP10-DET1 module > E2 conjugating enzyme variant component COP10 (1); Protein homeostasis > ubiquitin-proteasome system > ubiquitin-fold protein conjugation > Cullin-based ubiquitylation complexes > CUL4-DDB1 E3 ubiquitin ligase complexes > COP10-DET1 module > regulator component DET1 (1)

Protein homeostasis > ubiquitin-proteasome system > ubiquitin-fold protein conjugation > Cullin-based ubiquitylation complexes > CUL4-DDB1 E3 ubiquitin ligase complexes > COP10-DET1 module > E2 conjugating enzyme variant component COP10 (1):
- HanXRQChr04g0097871

Protein homeostasis > ubiquitin-proteasome system > ubiquitin-fold protein conjugation > Cullin-based ubiquitylation complexes > CUL4-DDB1 E3 ubiquitin ligase complexes > COP10-DET1 module > regulator component DET1 (1):
HanXRQChr10g0309251
